Response to salinity

Organism: Arachis hypogaea
Source: Plant Reactome R-AHY-9638808

Inferred computationally, by protein orthology, from the curated rice pathway; names of forms and residue numbers follow that pathway's proteins.

Part of: Responses to stimuli: abiotic stimuli and stresses
Child pathways:
- Abscisic acid (ABA) mediated signaling
- TF network involved in salinity response

Genes (sub-pathways included) (72): LOC112696693, LOC112696854, LOC112702477, LOC112703507, LOC112705272, LOC112706057, LOC112706158, LOC112706347, LOC112706911, LOC112707218, LOC112708095, LOC112714313, LOC112715155, LOC112715195, LOC112715520, LOC112718351, LOC112720432, LOC112722994, LOC112723663, LOC112733305, LOC112733635, LOC112734106, LOC112734369, LOC112734920, LOC112736562, LOC112737304, LOC112738297, LOC112741141, LOC112743571, LOC112748756, LOC112749755, LOC112750307, LOC112754508, LOC112764420, LOC112765178, LOC112765252, LOC112766403, LOC112772658, LOC112772774, LOC112773083, LOC112779146, LOC112782779, LOC112783196, LOC112784292, LOC112784693, LOC112785360, LOC112786582, LOC112786631, LOC112789378, LOC112790473, LOC112791266, LOC112791587, LOC112792189, LOC112795833, LOC112796944, LOC112797809, LOC112799673, LOC112801567, LOC112803402, arahy.Tifrunner.gnm2.ann2.Ah01g002300, arahy.Tifrunner.gnm2.ann2.Ah07g176600, arahy.Tifrunner.gnm2.ann2.Ah07g245700, arahy.Tifrunner.gnm2.ann2.Ah07g323700, arahy.Tifrunner.gnm2.ann2.Ah08g271100, arahy.Tifrunner.gnm2.ann2.Ah10g424000, arahy.Tifrunner.gnm2.ann2.Ah11g220800, arahy.Tifrunner.gnm2.ann2.Ah13g556000, arahy.Tifrunner.gnm2.ann2.Ah17g118200, arahy.Tifrunner.gnm2.ann2.Ah17g443500, arahy.Tifrunner.gnm2.ann2.Ah18g211100, arahy.Tifrunner.gnm2.ann2.Ah18g229600, arahy.Tifrunner.gnm2.ann2.Ah18g346700